Pathway: Apelin signaling pathway - Gorilla gorilla gorilla (western lowland gorilla)
KEGG pathway ggo04371
Organism: Gorilla gorilla gorilla (western lowland gorilla) (Eukaryotes > Animals > Mammals > Primates)
The steps and any description are KEGG's general ones. This genome's genes are matched to them by orthology.
Class: Environmental Information Processing > Signal transduction

Apelin is an endogenous peptide capable of binding the apelin receptor (APJ), which was originally described as an orphan G-protein-coupled receptor. Apelin and APJ are widely expressed in various tissues and organ systems. They are implicated in different key physiological processes such as angiogenesis, cardiovascular functions, cell proliferation and energy metabolism regulation. On the other hand, this ligand receptor couple is also involved in several pathologies including diabetes, obesity, cardiovascular disease and cancer.

[Interactions and regulation (reference wiring, genes placed by orthology)]
* APLN/APELA activates APLNR.
* APLNR binds GNAI3 group (GNAI3, GNAI1, GNB1, GNB2, GNB3, GNB4, GNB5, GNG2, GNG3, GNG4, GNG5, GNG7, GNG10, GNG11, GNG12, GNG14, GNG13, GNGT1, GNGT2, 109027862 [GNG5], 109023336 [GNG10]), GNAQ group (GNAQ, GNB1, GNB2, GNB3, GNB4, GNB5, GNG2, GNG3, GNG4, GNG5, GNG7, GNG10, GNG11, GNG12, GNG14, GNG13, GNGT1, GNGT2, 109027862 [GNG5], 109023336 [GNG10]) and GNB1 group (GNB1, GNB2, GNB3, GNB4, GNB5, GNG2, GNG3, GNG4, GNG5, GNG7, GNG10, GNG11, GNG12, GNG14, GNG13, GNGT1, GNGT2, 109027862 [GNG5], 109023336 [GNG10]).
* GNAI3 group activates PRKCE.
* GNAI3 group inhibits ADCY1 group (ADCY1, ADCY2, ADCY3, ADCY4, ADCY5, ADCY6, ADCY7, ADCY8, ADCY9, ADCY10).
* ADCY1 group activates 3',5'-Cyclic AMP.
* 3',5'-Cyclic AMP activates PRKACG/PRKACB.
* PRKACG/PRKACB activates LIPE by phosphorylation.
* GNAQ group activates PLCB2 group (PLCB2, PLCB1, PLCB3, PLCB4).
* PLCB2 group activates D-myo-Inositol 1,4,5-trisphosphate and Diacylglycerol.
* Diacylglycerol activates PRKCE.
* D-myo-Inositol 1,4,5-trisphosphate activates ITPR1/ITPR2/ITPR3 and RYR1/RYR2/RYR3.
* RYR1/RYR2/RYR3 activates Calcium cation.
* Calcium cation activates CALML3 group (CALML3, CALM2, CALM1, CALML5, CALML4, 101140627 [CALM]).
* CALML3 group activates NOS1/NOS2/NOS3.
* NOS1/NOS2/NOS3 activates Nitric oxide.

[Genes]
* ADCY1 (101125943): adenylate cyclase type 1 [K08041; EC 4.6.1.1]
* ADCY2 (101141389): adenylate cyclase type 2 [K08042; EC 4.6.1.1]
* ADCY3 (101144031): adenylate cyclase type 3 isoform X4 [K08043; EC 4.6.1.1]
* ADCY4 (101125890): adenylate cyclase type 4 isoform X1 [K08044; EC 4.6.1.1]
* ADCY5 (101150181): adenylate cyclase type 5 isoform X2 [K08045; EC 4.6.1.1]
* ADCY6 (101139873): adenylate cyclase type 6 [K08046; EC 4.6.1.1]
* ADCY7 (101126268): adenylate cyclase type 7 isoform X1 [K08047; EC 4.6.1.1]
* ADCY8 (101142672): adenylate cyclase type 8 isoform X1 [K08048; EC 4.6.1.1]
* ADCY9 (101145410): adenylate cyclase type 9 [K08049; EC 4.6.1.1]
* ADCY10 (101137507): adenylate cyclase type 10 [K11265; EC 4.6.1.1]
* PRKACG (101151469): cAMP-dependent protein kinase catalytic subunit gamma [K04345; EC 2.7.11.11]
* PRKACB (101134260): cAMP-dependent protein kinase catalytic subunit beta isoform X1 [K04345; EC 2.7.11.11]
* LIPE (101145804): hormone-sensitive lipase isoform X1 [K07188; EC 3.1.1.79]
* APLN (101146770): apelin [K05225]
* APELA (101132396): apelin receptor early endogenous ligand [K25355]
* APLNR (101126698): apelin receptor [K04174]
* GNAI3 (101125616): guanine nucleotide-binding protein G(i) subunit alpha [K04630]
* GNAI1 (101154597): guanine nucleotide-binding protein G(i) subunit alpha-1 [K04630]
* GNB1 (101154353): guanine nucleotide-binding protein G(I)/G(S)/G(T) subunit beta-1 [K04536]
* GNB2 (101139939): guanine nucleotide-binding protein G(I)/G(S)/G(T) subunit beta-2 [K04537]
* GNB3 (101134530): guanine nucleotide-binding protein G(I)/G(S)/G(T) subunit beta-3 [K07825]
* GNB4 (101146603): guanine nucleotide-binding protein subunit beta-4 [K04538]
* GNB5 (101145049): guanine nucleotide-binding protein subunit beta-5 [K04539]
* GNG2 (109025414): guanine nucleotide-binding protein G(I)/G(S)/G(O) subunit gamma-2 isoform X1 [K07826]
* GNG3 (101153772): guanine nucleotide-binding protein G(I)/G(S)/G(O) subunit gamma-3 [K04540]
* GNG4 (101141949): guanine nucleotide-binding protein G(I)/G(S)/G(O) subunit gamma-4 [K04541]
* GNG5 (101138742): guanine nucleotide-binding protein G(I)/G(S)/G(O) subunit gamma-5 isoform X2 [K04542]
* 109027862: guanine nucleotide-binding protein G(I)/G(S)/G(O) subunit gamma-5 [K04542]
* GNG7 (101140639): guanine nucleotide-binding protein G(I)/G(S)/G(O) subunit gamma-7 [K04543]
* 109023336: guanine nucleotide-binding protein G(I)/G(S)/G(O) subunit gamma-10 [K04545]
* GNG10 (101148095): guanine nucleotide-binding protein G(I)/G(S)/G(O) subunit gamma-10 [K04545]
* GNG11 (101139938): guanine nucleotide-binding protein G(I)/G(S)/G(O) subunit gamma-11 [K04546]
* GNG12 (101147632): guanine nucleotide-binding protein G(I)/G(S)/G(O) subunit gamma-12 [K04347]
* GNG14 (101139427): LOW QUALITY PROTEIN: putative guanine nucleotide-binding protein G(I)/G(S)/G(O) subunit gamma-14 [K04347]
* GNG13 (101133147): guanine nucleotide-binding protein G(I)/G(S)/G(O) subunit gamma-13 [K04547]
* GNGT1 (101139212): guanine nucleotide-binding protein G(T) subunit gamma-T1 [K04548]
* GNGT2 (101134560): guanine nucleotide-binding protein G(I)/G(S)/G(O) subunit gamma-T2 [K04549]
* GNAQ (101149651): guanine nucleotide-binding protein G(q) subunit alpha [K04634]
* PLCB2 (101140350): 1-phosphatidylinositol 4,5-bisphosphate phosphodiesterase beta-2 isoform X1 [K05858; EC 3.1.4.11]
* PLCB1 (101153613): 1-phosphatidylinositol 4,5-bisphosphate phosphodiesterase beta-1 isoform X1 [K05858; EC 3.1.4.11]
* PLCB3 (101129357): 1-phosphatidylinositol 4,5-bisphosphate phosphodiesterase beta-3 [K05858; EC 3.1.4.11]
* PLCB4 (101154323): 1-phosphatidylinositol 4,5-bisphosphate phosphodiesterase beta-4 [K05858; EC 3.1.4.11]
* ITPR1 (101151145): inositol 1,4,5-trisphosphate receptor type 1 isoform X1 [K04958]
* ITPR2 (101151502): inositol 1,4,5-trisphosphate receptor type 2 [K04959]
* ITPR3 (101124725): inositol 1,4,5-trisphosphate receptor type 3 isoform X6 [K04960]
* RYR1 (101143735): ryanodine receptor 1 [K04961]
* RYR2 (101152456): ryanodine receptor 2 isoform X1 [K04962]
* RYR3 (101140612): ryanodine receptor 3 [K04963]
* CALML3 (101151475): calmodulin-like protein 3 [K02183]
* CALM2 (101139013): calmodulin-2 isoform X1 [K02183]
* CALM1 (101149474): calmodulin-1 [K02183]
* CALML5 (101151113): calmodulin-like protein 5 [K02183]
* CALML4 (101139397): calmodulin-like protein 4 isoform X1 [K02183]
* 101140627: calmodulin-2-like [K02183]
* NOS1 (101147071): nitric oxide synthase, brain [K13240; EC 1.14.13.39]
* NOS2 (101134923): nitric oxide synthase, inducible [K13241; EC 1.14.13.39]
* NOS3 (101128007): nitric oxide synthase, endothelial isoform X1 [K13242; EC 1.14.13.39]
* PRKCE (101133595): protein kinase [K18050; EC 2.7.11.13]
